MapMan bin: Redox homeostasis > thiol-based redox regulation > methionine sulfoxide reductase activities > methionine R-enantiomer sulfoxide reductase (MsrB)
Species: Acer truncatum
Database: MapMan bin assignment (PLAZA 5.0)
Identifier: 10.4.4.2
Parent bin: Redox homeostasis > thiol-based redox regulation > methionine sulfoxide reductase activities

Genes assigned to this bin (3):
- Atru.chr4.2701
- Atru.chr2.1823
- Atru.chr6.1382
